Minicystis-rosea (paromita98/RECONSTRUCTION-OF-GENOME-SCALE-METABOLIC-MODEL): ethanol degradation IV
Organism: Minicystis rosea
30 reactions and 14 genes.

- 2 H2O2 -> 2 H2O + O2 in the cytosol. hydrogen-peroxide:hydrogen-peroxide oxidoreductase (EC 1.11.1.6, 1.11.1.21), encoded by NZ_CP016211_1_13307766_13305637 or NZ_CP016211_1_14144534_14145814 or NZ_CP016211_1_1621853_1620405.
- H2O + NADP + 2,5-Dioxopentanoate <-> 2 H+ + 2-Oxoglutarate + NADPH in the cytosol. 2,5-dioxopentanoate:NADP+ 5-oxidoreductase (EC 1.2.1.3, 1.1.1.70), encoded by NZ_CP016211_1_13020387_13018873 or NZ_CP016211_1_14442815_14441388 or NZ_CP016211_1_15517313_15515907 or NZ_CP016211_1_2847230_2848525 or NZ_CP016211_1_6107594_6108952 or NZ_CP016211_1_6728941_6727532.
- H2O2 + Methanol -> 2 H2O + Formaldehyde in the cytosol. methanol:hydrogen-peroxide oxidoreductase (EC 1.11.1.6, 1.11.1.21), encoded by NZ_CP016211_1_13307766_13305637 or NZ_CP016211_1_14144534_14145814 or NZ_CP016211_1_1621853_1620405.
- H2O + NAD + Acetaldehyde -> 2 H+ + NADH + Acetate in the cytosol. Acetaldehyde:NAD+ oxidoreductase (EC 1.2.1.3, 1.1.1.70), encoded by NZ_CP016211_1_13020387_13018873 or NZ_CP016211_1_15517313_15515907 or NZ_CP016211_1_2847230_2848525 or NZ_CP016211_1_6107594_6108952 or NZ_CP016211_1_6728941_6727532.
- ATP + CoA + Acetate -> H+ + AMP + PPi + Acetyl-CoA in the cytosol. Acetate:CoA ligase (AMP-forming) (EC 6.2.1.1), encoded by NZ_CP016211_1_10889670_10887721 or NZ_CP016211_1_9541861_9543774.
- ATP + Acetate -> PPi + Acetyl adenylate in the cytosol. ATP:acetate adenylyltransferase (EC 6.2.1.1), encoded by NZ_CP016211_1_10889670_10887721 or NZ_CP016211_1_9541861_9543774.
- CoA + Acetyl adenylate -> H+ + AMP + Acetyl-CoA in the cytosol. acetyl adenylate:CoA acetyltransferase (EC 6.2.1.1), encoded by NZ_CP016211_1_10889670_10887721 or NZ_CP016211_1_9541861_9543774.
- 2 H+ + NADH + beta-Alanine <-> H2O + NAD + 3-Aminopropanal in the cytosol. 3-aminopropanal:NAD+ oxidoreductase (EC 1.2.1.3, 1.1.1.70), encoded by NZ_CP016211_1_13020387_13018873 or NZ_CP016211_1_14442815_14441388 or NZ_CP016211_1_15517313_15515907 or NZ_CP016211_1_2847230_2848525 or NZ_CP016211_1_6107594_6108952 or NZ_CP016211_1_6728941_6727532.
- H2O + NAD + D-Glyceraldehyde -> 2 H+ + NADH + Glycerate in the cytosol. D-Glyceraldehyde:NAD+ oxidoreductase (EC 1.2.1.3, 1.1.1.70), encoded by NZ_CP016211_1_13020387_13018873 or NZ_CP016211_1_15517313_15515907 or NZ_CP016211_1_2847230_2848525 or NZ_CP016211_1_6107594_6108952 or NZ_CP016211_1_6728941_6727532.
- H2O + NADP + 4-Aminobutanal -> 2 H+ + NADPH + GABA in the cytosol. 4-Aminobutyraldehyde:NAD+ oxidoreductase (EC 1.2.1.3, 1.1.1.70), encoded by NZ_CP016211_1_13020387_13018873 or NZ_CP016211_1_15517313_15515907 or NZ_CP016211_1_2847230_2848525 or NZ_CP016211_1_6107594_6108952 or NZ_CP016211_1_6728941_6727532.
- H2O + NAD + 4-Aminobutanal -> 2 H+ + NADH + GABA in the cytosol. 4-aminobutanal:NAD+ 1-oxidoreductase (EC 1.2.1.3, 1.1.1.70), encoded by NZ_CP016211_1_13020387_13018873 or NZ_CP016211_1_14442815_14441388 or NZ_CP016211_1_15517313_15515907 or NZ_CP016211_1_2847230_2848525 or NZ_CP016211_1_6107594_6108952 or NZ_CP016211_1_6728941_6727532.
- 3 O2 + 2 3-Hydroxyanthranilate -> 3 H2O2 + Cinnavalininate in the cytosol. Hydorogen-peroxide:hydrogen-peroxide oxidoreductase (EC 1.11.1.6), encoded by NZ_CP016211_1_13307766_13305637 or NZ_CP016211_1_14144534_14145814 or NZ_CP016211_1_1621853_1620405.
- H2O + NAD + Indoleacetaldehyde <-> 2 H+ + NADH + Indoleacetate in the cytosol. Indole-3-acetaldehyde:NAD+ oxidoreductase (EC 1.2.1.3, 1.1.1.70), encoded by NZ_CP016211_1_13020387_13018873 or NZ_CP016211_1_15517313_15515907 or NZ_CP016211_1_2847230_2848525 or NZ_CP016211_1_6107594_6108952 or NZ_CP016211_1_6728941_6727532.
- H2O + NAD + 2-Propyn-1-al <-> 2 H+ + NADH + Propynoate in the cytosol. 2-Propyn-1-al:NAD+ oxidoreductase (EC 1.2.1.3, 1.1.1.70), encoded by NZ_CP016211_1_13020387_13018873 or NZ_CP016211_1_15517313_15515907 or NZ_CP016211_1_2847230_2848525 or NZ_CP016211_1_6107594_6108952 or NZ_CP016211_1_6728941_6727532.
- 2 H2O + NAD + Glucurone -> 3 H+ + NADH + D-Glucarate in the cytosol. D-Glucuronolactone:NAD+ oxidoreductase (EC 1.2.1.3, 1.1.1.70), encoded by NZ_CP016211_1_13020387_13018873 or NZ_CP016211_1_15517313_15515907 or NZ_CP016211_1_2847230_2848525 or NZ_CP016211_1_6107594_6108952 or NZ_CP016211_1_6728941_6727532.
- H2O + NAD + 4-Trimethylammoniobutanal <-> 2 H+ + NADH + gamma-butyrobetaine in the cytosol. 4-Trimethylammoniobutanal:NAD+ 1-oxidoreductase (EC 1.2.1.3, 1.1.1.70), encoded by NZ_CP016211_1_13020387_13018873 or NZ_CP016211_1_14442815_14441388 or NZ_CP016211_1_15517310_15515874 or NZ_CP016211_1_2847230_2848525 or NZ_CP016211_1_3995196_3993784 or NZ_CP016211_1_6107579_6108919 or NZ_CP016211_1_6728941_6727532.
- H2O + NAD + Protocatechuatealdehyde <-> 2 H+ + NADH + Homoprotocatechuate in the cytosol. 3,4-Dihydroxyphenylacetaldehyde:NAD+ oxidoreductase (EC 1.2.1.3, 1.1.1.70), encoded by NZ_CP016211_1_13020387_13018873 or NZ_CP016211_1_15517313_15515907 or NZ_CP016211_1_2847230_2848525 or NZ_CP016211_1_6107594_6108952 or NZ_CP016211_1_6728941_6727532.
- H2O + NAD + 3-Oxo-2-methylpropanoate <-> 2 H+ + NADH + Methylmalonate in the cytosol. (S)-Methylmalonate semialdehyde:NAD+ oxidoreductase (EC 1.2.1.3, 1.1.1.70), encoded by NZ_CP016211_1_13020387_13018873 or NZ_CP016211_1_15517313_15515907 or NZ_CP016211_1_2847230_2848525 or NZ_CP016211_1_6107594_6108952 or NZ_CP016211_1_6728941_6727532.
- H2O + NAD + Imidazole acetaldehyde <-> 2 H+ + NADH + 4-Imidazoleacetate in the cytosol. Imidazole acetaldehyde:NAD+ oxidoreductase (EC 1.2.1.3, 1.1.1.70), encoded by NZ_CP016211_1_13020387_13018873 or NZ_CP016211_1_15517313_15515907 or NZ_CP016211_1_2847230_2848525 or NZ_CP016211_1_6107594_6108952 or NZ_CP016211_1_6728941_6727532.
- H2O + NAD + 3alpha,7alpha-Dihydroxy-5beta-cholestan-26-al <-> 2 H+ + NADH + 3alpha,7alpha-Dihydroxy-5beta-cholestanate in the cytosol. 3alpha,7alpha-Dihydroxy-5beta-cholestan-26-al:NAD+ oxidoreductase (EC 1.2.1.3, 1.1.1.70), encoded by NZ_CP016211_1_13020387_13018873 or NZ_CP016211_1_15517313_15515907 or NZ_CP016211_1_2847230_2848525 or NZ_CP016211_1_6107594_6108952 or NZ_CP016211_1_6728941_6727532.
- H2O + NAD + 3,4-Dihydroxymandelaldehyde <-> 2 H+ + NADH + Dihydroxymandelic acid in the cytosol. 3,4-Dihydroxymandelaldehyde:NAD+ oxidoreductase (EC 1.2.1.3, 1.1.1.70), encoded by NZ_CP016211_1_13020387_13018873 or NZ_CP016211_1_15517313_15515907 or NZ_CP016211_1_2847230_2848525 or NZ_CP016211_1_6107594_6108952 or NZ_CP016211_1_6728941_6727532.
- H2O + NAD + 3-Methoxy-4-hydroxyphenylglycolaldehyde <-> 2 H+ + NADH + Vanillylmandelic acid in the cytosol. 3-Methoxy-4-hydroxyphenylglycolaldehyde:NAD+ oxidoreductase (EC 1.2.1.3, 1.1.1.70), encoded by NZ_CP016211_1_13020387_13018873 or NZ_CP016211_1_15517313_15515907 or NZ_CP016211_1_2847230_2848525 or NZ_CP016211_1_6107594_6108952 or NZ_CP016211_1_6728941_6727532.
- H2O + NAD + 5-Hydroxyindoleacetaldehyde <-> 2 H+ + NADH + 5-Hydroxyindoleacetate in the cytosol. 5-Hydroxyindoleacetaldehyde:NAD+ oxidoreductase (EC 1.2.1.3, 1.1.1.70), encoded by NZ_CP016211_1_13020387_13018873 or NZ_CP016211_1_15517313_15515907 or NZ_CP016211_1_2847230_2848525 or NZ_CP016211_1_6107594_6108952 or NZ_CP016211_1_6728941_6727532.
- H2O + NAD + N4-Acetylaminobutanal <-> 2 H+ + NADH + 4-Acetamidobutanoate in the cytosol. N4-Acetylaminobutanal:NAD+ oxidoreductase (EC 1.2.1.3, 1.1.1.70), encoded by NZ_CP016211_1_13020387_13018873 or NZ_CP016211_1_15517313_15515907 or NZ_CP016211_1_2847230_2848525 or NZ_CP016211_1_6107594_6108952 or NZ_CP016211_1_6728941_6727532.
- H2O + NAD + 2-Chloroethanal <-> 2 H+ + NADH + Chloroacetic acid in the cytosol. Chloroacetaldehyde:NAD+ oxidoreductase (EC 1.2.1.3, 1.1.1.70), encoded by NZ_CP016211_1_13020387_13018873 or NZ_CP016211_1_15517313_15515907 or NZ_CP016211_1_2847230_2848525 or NZ_CP016211_1_6107594_6108952 or NZ_CP016211_1_6728941_6727532.
- H2O + NAD + Perillaldehyde <-> 2 H+ + NADH + Perillic acid in the cytosol. Aldehyde:NAD+ oxidoreductase (EC 1.2.1.3, 1.1.1.70), encoded by NZ_CP016211_1_13020387_13018873 or NZ_CP016211_1_15517313_15515907 or NZ_CP016211_1_2847230_2848525 or NZ_CP016211_1_6107594_6108952 or NZ_CP016211_1_6728941_6727532.
- H2O + NAD + octanal <-> 2 H+ + NADH + octanoate in the cytosol. 1-octanal dehydrogenase (NAD+) (EC 1.2.1.3, 1.1.1.70), encoded by NZ_CP016211_1_13020387_13018873 or NZ_CP016211_1_15517313_15515907 or NZ_CP016211_1_2847230_2848525 or NZ_CP016211_1_6107594_6108952 or NZ_CP016211_1_6728941_6727532.
- H2O + NAD + 1-Octanal <-> 2 H+ + NADH + octanoate in the cytosol. fatty aldehyde dehydrogenase (EC 1.2.1.3, 1.1.1.70), encoded by NZ_CP016211_1_13020387_13018873 or NZ_CP016211_1_15517313_15515907 or NZ_CP016211_1_2847230_2848525 or NZ_CP016211_1_6107594_6108952 or NZ_CP016211_1_6728941_6727532.
- 4 O2 + 2 3-Hydroxyanthranilate -> 2 H+ + 2 H2O2 + 2 O2- + Cinnavalininate in the cytosol. Hydorogen-peroxide:hydrogen-peroxide oxidoreductase (EC 1.11.1.6, 1.11.1.21), encoded by NZ_CP016211_1_13307766_13305637 or NZ_CP016211_1_14144534_14145814 or NZ_CP016211_1_1621853_1620405.
- H2O + NAD + 3-Butyn-1-al <-> 2 H+ + NADH + 3-Butynoate in the cytosol. 3-Butyn-1-al:NAD+ oxidoreductase (EC 1.2.1.3, 1.1.1.70), encoded by NZ_CP016211_1_13020387_13018873 or NZ_CP016211_1_15517313_15515907 or NZ_CP016211_1_2847230_2848525 or NZ_CP016211_1_6107594_6108952 or NZ_CP016211_1_6728941_6727532.

Genes: NZ_CP016211_1_13307766_13305637, NZ_CP016211_1_14144534_14145814, NZ_CP016211_1_1621853_1620405, NZ_CP016211_1_10889670_10887721, NZ_CP016211_1_9541861_9543774, NZ_CP016211_1_13020387_13018873, NZ_CP016211_1_14442815_14441388, NZ_CP016211_1_15517313_15515907, NZ_CP016211_1_2847230_2848525, NZ_CP016211_1_6107594_6108952, NZ_CP016211_1_6728941_6727532, NZ_CP016211_1_15517310_15515874, NZ_CP016211_1_3995196_3993784, NZ_CP016211_1_6107579_6108919